Tryptophan metabolism in Aspergillus clavatus (strain ATCC 1007 / CBS 513.65 / DSM 816 / NCTC 3887 / NRRL 1)
Subsystem of Path2Models BMID000000141456, a genome-scale metabolic model of Aspergillus clavatus (strain ATCC 1007 / CBS 513.65 / DSM 816 / NCTC 3887 / NRRL 1). It holds 31 reactions and 32 genes.
The model assigns no subsystems; reactions are grouped by the KEGG pathway of their KEGG reaction, so a group may be only a fragment of its pathway. Arrows are two-way because the pipeline did not curate directions.

reaction | equation | compartment | EC | gene rule | PMID
(S)-3-Hydroxybutanoyl-CoA hydro-lyase | H2O + crotonoyl-CoA(4-) <-> (S)-3-hydroxybutanoyl-CoA(4-) | intracellular | 4.2.1.-, 4.2.1.116, 4.2.1.17, 4.2.1.55 | echA [ACLA_069910] | -
(S)-3-Hydroxybutanoyl-CoA:NAD+ oxidoreductase | H(+) + NADH(2-) + acetoacetyl-CoA(4-) <-> (S)-3-hydroxybutanoyl-CoA(4-) + NAD(+) | intracellular | 1.1.1.157, 1.1.1.211, 1.1.1.35 | ACLA_053970 | -
2-oxoadipate dehydrogenase complex | CoA + 2-oxoadipate(2-) + NAD(+) <-> NADH(2-) + CO(2) + glutaryl-CoA(5-) | intracellular | 1.2.1.52, 1.2.4.2, 1.8.1.4, 2.3.1.61 | kgd1 [ACLA_050720] | -
Glutaryl-CoA:(acceptor) 2,3-oxidoreductase (decarboxylating) | CO(2) + crotonoyl-CoA(4-) + a reduced electron-transfer flavoprotein <-> Electron-transferring flavoprotein + glutaryl-CoA(5-) | intracellular | 1.3.8.6, 1.3.99.7 | ACLA_034000 | -
5-Hydroxykynurenamine decarboxy-lyase | H(+) + 5-hydroxy-L-kynurenine <-> CO(2) + 5-hydroxykynurenamine | intracellular | 4.1.1.28 | ACLA_062170 | -
5-Hydroxy-L-tryptophan decarboxy-lyase | H(+) + 5-hydroxy-L-tryptophan zwitterion <-> CO(2) + serotonin | intracellular | 4.1.1.28 | ACLA_062170 | -
2-Amino-3-carboxymuconate semialdehyde carboxy-lyase | 2 H(+) + cis,cis-2-amino-3-(3-oxoprop-1-enyl)but-2-enedioate <-> CO(2) + 2-aminomuconic 6-semialdehyde | intracellular | 4.1.1.45 | ACLA_076340 | -
L-Tryptophan decarboxy-lyase | H(+) + L-tryptophan zwitterion <-> CO(2) + tryptaminium | intracellular | 4.1.1.28 | ACLA_062170 | -
5-hydroxytryptamine:oxygen 2,3-dioxygenase (indole-decyclizing) | Formyl-5-hydroxykynurenamine <-> serotonin + dioxygen | intracellular | 1.13.11.42, 1.13.11.52 | ACLA_041740 or ACLA_049060 or ACLA_065510 | -
R02670 | 2 H(+) + 2 hydrogen peroxide + 2 superoxide + Cinnavalininate <-> 2 3-hydroxyanthranilate + 4 dioxygen | intracellular | 1.11.1.21, 1.11.1.6 | ACLA_054250 or cat1 [ACLA_062020] or ACLA_077960 or catA [ACLA_096710] or ACLA_099100 or ACLA_044200 | -
3-Hydroxyanthranilate:oxygen 3,4-oxidoreductase (decyclizing) | H(+) + cis,cis-2-amino-3-(3-oxoprop-1-enyl)but-2-enedioate <-> 3-hydroxyanthranilate + dioxygen | intracellular | 1.13.11.6 | ACLA_058050 or ACLA_076350 | -
3-Hydroxy-L-kynurenine hydrolase | H2O + 3-hydroxy-L-kynurenine zwitterion <-> H(+) + L-alanine zwitterion + 3-hydroxyanthranilate | intracellular | 3.7.1.3 | ACLA_049070 or bna5-1 [ACLA_069390] | -
Formylkynurenine hydrolase | H(+) + N-formylanthranilate + L-alanine zwitterion <-> N-formyl-L-kynurenine zwitterion + H2O | intracellular | 3.7.1.3 | ACLA_049070 or bna5-1 [ACLA_069390] | -
L-tryptophan:oxygen 2,3-oxidoreductase (decyclizing) | dioxygen + L-tryptophan zwitterion <-> N-formyl-L-kynurenine zwitterion | intracellular | 1.13.11.11, 1.13.11.52 | ACLA_041740 or ACLA_049060 or ACLA_065510 | -
L-Kynurenine hydrolase | H2O + L-kynurenine zwitterion <-> H(+) + anthranilate + L-alanine zwitterion | intracellular | 3.7.1.3 | ACLA_049070 or bna5-1 [ACLA_069390] | -
RXN-10139.c | pyruvate + L-tryptophan zwitterion <-> 3-(indol-3-yl)pyruvate + L-alanine zwitterion | intracellular | 2.6.1.-, 2.6.1.99 | ACLA_073980 | -
L-Tryptophan:2-oxoglutarate aminotransferase | 2-oxoglutarate + L-tryptophan zwitterion <-> 3-(indol-3-yl)pyruvate + L-glutamate | intracellular | 2.6.1.27 | ACLA_073980 | -
5-Hydroxy-L-tryptophan:2-oxoglutarate aminotransferase | 2-oxoglutarate + 5-hydroxy-L-tryptophan zwitterion <-> L-glutamate + 5-Hydroxyindolepyruvate | intracellular | 2.6.1.27 | ACLA_073980 | -
3-Hydroxy-L-kynurenine:2-oxoglutarate aminotransferase | 2-oxoglutarate + 3-hydroxy-L-kynurenine zwitterion <-> 4-(2-amino-3-hydroxyphenyl)-2,4-dioxobutanoate + L-glutamate | intracellular | 2.6.1.7 | ACLA_050280 | -
L-Kynurenine:2-oxoglutarate aminotransferase | 2-oxoglutarate + L-kynurenine zwitterion <-> 4-(2-aminophenyl)-2,4-dioxobutanoate + L-glutamate | intracellular | 2.6.1.7 | ACLA_050280 | -
L-Tryptophan:oxygen oxidoreductase (deaminating) | H2O + dioxygen + L-tryptophan zwitterion <-> NH4(+) + hydrogen peroxide + 3-(indol-3-yl)pyruvate | intracellular | 1.4.3.2 | ACLA_073980 | -
Indole-3-acetamide amidohydrolase | H2O + indole-3-acetamide <-> NH4(+) + indole-3-acetate | intracellular | 3.5.1.4 | ACLA_011430 or ACLA_067100 or gmdA [ACLA_082630] | -
Indole-3-acetaldehyde:NAD+ oxidoreductase | H2O + indole-3-acetaldehyde + NAD(+) <-> 2 H(+) + NADH(2-) + indole-3-acetate | intracellular | 1.2.1.3 | ACLA_066620 or ACLA_085090 or ACLA_094130 | -
3-Indoleacetonitrile aminohydrolase | H(+) + indole-3-acetonitrile + 2 H2O <-> H(+) + NH4(+) + indole-3-acetate | intracellular | 3.5.5.1 | ACLA_086750 | -
5-Hydroxyindoleacetaldehyde:NAD+ oxidoreductase | 2 H(+) + NADH(2-) + (5-hydroxyindol-3-yl)acetate <-> (5-hydroxyindol-3-yl)acetaldehyde + H2O + NAD(+) | intracellular | 1.2.1.3 | ACLA_066620 or ACLA_085090 or ACLA_094130 | -
5-hydroxyindoleacetaldehyde:oxygen oxidoreductase | H(+) + (5-hydroxyindol-3-yl)acetate + hydrogen peroxide <-> (5-hydroxyindol-3-yl)acetaldehyde + H2O + dioxygen | intracellular | 1.2.3.1 | ACLA_066620 or ACLA_085090 or ACLA_094130 | -
melatonin:oxygen 2,3-dioxygenase (indole-decyclizing) | melatonin + dioxygen <-> N1-acetyl-N2-formyl-5-methoxykynuramine | intracellular | 1.13.11.42, 1.13.11.52 | ACLA_041740 or ACLA_049060 or ACLA_065510 | -
substrate,reduced-flaboprotein:oxygen oxidoreductase (RH-hydroxylating or -epoxidizing) | H2O + an oxidized flavoprotein + 6-hydroxymelatonin <-> melatonin + a reduced flavoprotein + dioxygen | intracellular | 1.14.14.1 | ACLA_037140 | -
5-hydroxy-L-tryptophan:oxygen 2,3-dioxygenase (indole-decyclizing) | dioxygen + 5-hydroxy-L-tryptophan zwitterion <-> 5-hydroxy-N-formylkynurenine | intracellular | 1.13.11.42, 1.13.11.52 | ACLA_041740 or ACLA_049060 or ACLA_065510 | -
L-Kynurenine,NADPH:oxygen oxidoreductase (3-hydroxylating) | H2O + NADP(+) + 3-hydroxy-L-kynurenine zwitterion <-> H(+) + L-kynurenine zwitterion + dioxygen + NADPH | intracellular | 1.14.13.9 | bna4 [ACLA_081480] | -
Acetyl-CoA:acetyl-CoA C-acetyltransferase | CoA + acetoacetyl-CoA(4-) <-> 2 acetyl-CoA(4-) | intracellular | 2.3.1.16, 2.3.1.9 | erg10B [ACLA_057330] or ACLA_087310 | -

Genes: echA, erg10B, ACLA_087310, ACLA_034000, ACLA_054250, cat1, ACLA_077960, catA, ACLA_099100, ACLA_044200, ACLA_041740, ACLA_049060, ACLA_065510, ACLA_073980, ACLA_037140, ACLA_062170, kgd1, ACLA_076340, ACLA_058050, ACLA_076350, ACLA_049070, bna5-1, bna4, ACLA_050280, ACLA_066620, ACLA_085090, ACLA_094130, ACLA_011430, ACLA_067100, gmdA, ACLA_086750, ACLA_053970